Metabolic network seed_Seed100226_1 of Streptomyces coelicolor (strain ATCC BAA-471 / A3(2) / M145): one group of reactions.

- 2,3,4,5-Tetrahydrodipicolinate:NADP+ oxidoreductase (rxn02929): NADP(+) + (S)-2,3,4,5-tetrahydrodipicolinate <=> NADPH + H(+) + (S)-2,3-dihydrodipicolinate [cytoplasm]. Genes: peg.5688
- hypoxanthine:NAD+ oxidoreductase (rxn01297): NADH + xanthine + H(+) <=> NAD(+) + hypoxanthine + H2O [cytoplasm]. Genes: (peg.1099 and peg.1100 and peg.1101) or (peg.2902 and peg.2903 and peg.2904) or (peg.4926 and peg.4927) or (peg.6115 and peg.6116 and peg.6117) or (peg.659 and peg.660 and peg.661)
- 2'-Deoxyadenosine 5'-diphosphate:oxidized-thioredoxin 2'-oxidoreductase (rxn05231): ADP + Thioredoxin => trdox + dADP + H2O [cytoplasm]. Genes: peg.5180 and peg.5181
- 2'-Deoxyguanosine 5'-diphosphate:oxidized-thioredoxin 2'-oxidoreductase (rxn05233): GDP + Thioredoxin => dGDP + trdox + H2O [cytoplasm]. Genes: peg.5180 and peg.5181
- 2'-Deoxycytidine diphosphate:oxidized-thioredoxin 2'-oxidoreductase (rxn06076): CDP + Thioredoxin => dCDP + trdox + H2O [cytoplasm]. Genes: peg.5180 and peg.5181
- 2'-Deoxyuridine 5'-diphosphate:oxidized-thioredoxin 2'-oxidoreductase (rxn06075): UDP + Thioredoxin => dUDP + trdox + H2O [cytoplasm]. Genes: peg.5180 and peg.5181
- xanthine:NAD+ oxidoreductase (rxn01522): urate + NADH + H(+) <=> NAD(+) + xanthine + H2O [cytoplasm]. Genes: (peg.1099 and peg.1100 and peg.1101) or (peg.4926 and peg.4927) or (peg.6115 and peg.6116 and peg.6117) or (peg.659 and peg.660 and peg.661)
- isopentenyl-diphosphate:NAD(P)+ oxidoreductase (rxn04113): (2E)-4-hydroxy-3-methylbut-2-enyl diphosphate + NADPH + H(+) => NADP(+) + isopentenyl diphosphate + H2O [cytoplasm]. Genes: peg.5013
- isopentenyl-diphosphate:NAD+ oxidoreductase (rxn08756): NADH + (2E)-4-hydroxy-3-methylbut-2-enyl diphosphate + H(+) => NAD(+) + isopentenyl diphosphate + H2O [cytoplasm]. Genes: peg.5013
- R08210 (rxn08352): NADH + (2E)-4-hydroxy-3-methylbut-2-enyl diphosphate + H(+) => dimethylallyl diphosphate + NAD(+) + H2O [cytoplasm]. Genes: peg.5013
- dimethyallyl diphosphate:NADP+ oxidoreductase (rxn04996): (2E)-4-hydroxy-3-methylbut-2-enyl diphosphate + NADPH + H(+) => dimethylallyl diphosphate + NADP(+) + H2O [cytoplasm]. Genes: peg.5013
- Formate:NAD+ oxidoreductase (rxn00371): NAD(+) + formate => NADH + CO2 [cytoplasm]. Genes: peg.1970 or peg.6496 or peg.6499 or peg.7456

Group: Oxidoreductases: acting on CH or CH2 groups (EC 1.17)
